A KEGG organism pathway
Organism: Leadbetterella byssophila (Prokaryotes > Bacteria > Bacteroidota > Leadbetterella)
Genes are placed on KEGG's reference pathway by orthology. The organism may not use every step.

Reaction sequence 1:
Step 1: L-Ornithine <=> L-Glutamate 5-semialdehyde. L-Ornithine + 2-Oxoglutarate <=> L-Glutamate 5-semialdehyde + L-Glutamate (R00667, EC 2.6.1.13). Catalysed by ornithine--oxo-acid transaminase: Lbys_2951.
Step 2: L-Glutamate 5-semialdehyde <=> (S)-1-Pyrroline-5-carboxylate. L-Glutamate 5-semialdehyde <=> (S)-1-Pyrroline-5-carboxylate + H2O (R03314). Non-enzymatic.
Step 3: (S)-1-Pyrroline-5-carboxylate <=> L-Proline. L-Proline + NAD+ <=> (S)-1-Pyrroline-5-carboxylate + NADH + H+ (R01248, EC 1.5.1.2). Catalysed by pyrroline-5-carboxylate reductase: Lbys_1718. Alternatively: L-Proline + NADP+ <=> (S)-1-Pyrroline-5-carboxylate + NADPH + H+ (R01251, EC 1.5.1.2). Catalysed by pyrroline-5-carboxylate reductase: Lbys_1718.
Step 4: L-Proline => (S)-1-Pyrroline-5-carboxylate. L-Proline + Quinone <=> (S)-1-Pyrroline-5-carboxylate + Hydroquinone (R01253, EC 1.5.5.2). Catalysed by proline dehydrogenase: Lbys_0766.

Reaction sequence 2:
Step 1: L-Glutamate => L-Glutamyl 5-phosphate. ATP + L-Glutamate <=> ADP + L-Glutamyl 5-phosphate (R00239, EC 2.7.2.11). Catalysed by glutamate 5-kinase: Lbys_3174.
Step 2: L-Glutamyl 5-phosphate => L-Glutamate 5-semialdehyde. L-Glutamate 5-semialdehyde + Orthophosphate + NADP+ <=> L-Glutamyl 5-phosphate + NADPH + H+ (R03313, EC 1.2.1.41). Catalysed by glutamate-5-semialdehyde dehydrogenase: Lbys_1954.
Step 3: L-Glutamate 5-semialdehyde <=> (S)-1-Pyrroline-5-carboxylate. L-Glutamate 5-semialdehyde <=> (S)-1-Pyrroline-5-carboxylate + H2O (R03314). Non-enzymatic.
Step 4: (S)-1-Pyrroline-5-carboxylate <=> L-Proline. Reaction R01251 (Lbys_1718), as in step 3 of reaction sequence 1.

Further reactions:
* L-Arginine => Agmatine. L-Arginine <=> Agmatine + CO2 (R00566, EC 4.1.1.19). Catalysed by arginine decarboxylase: Lbys_0626.
* N4-Acetylaminobutanal => 4-Acetamidobutanoate. N4-Acetylaminobutanal + NAD+ + H2O <=> 4-Acetamidobutanoate + NADH + H+ (R05050, EC 1.2.1.3). Catalysed by aldehyde dehydrogenase (NAD+): Lbys_0218, Lbys_2891.
* L-Glutamate 5-semialdehyde => L-Glutamate. L-Glutamate 5-semialdehyde + NADP+ + H2O <=> L-Glutamate + NADPH + H+ (R13148, EC 1.2.1.88). Catalysed by 1-pyrroline-5-carboxylate dehydrogenase: Lbys_3137.
* Agmatine => N-Carbamoylputrescine. Agmatine + H2O <=> N-Carbamoylputrescine + Ammonia (R01416, EC 3.5.3.12). Catalysed by agmatine deiminase: Lbys_1181.
* N-Carbamoylputrescine => Putrescine. N-Carbamoylputrescine + H2O <=> Putrescine + CO2 + Ammonia (R01152, EC 3.5.1.53). Catalysed by N-carbamoylputrescine amidase: Lbys_1544.
* 4-Aminobutyraldehyde => 4-Aminobutanoate. 4-Aminobutyraldehyde + NADP+ + H2O <=> 4-Aminobutanoate + NADPH + H+ (R01986, EC 1.2.1.3). Catalysed by aldehyde dehydrogenase (NAD+): Lbys_0218, Lbys_2891.
* 4-Aminobutyraldehyde => 4-Aminobutanoate. 4-Aminobutyraldehyde + NAD+ + H2O <=> 4-Aminobutanoate + NADH + H+ (R02549, EC 1.2.1.3). Catalysed by aldehyde dehydrogenase (NAD+): Lbys_0218, Lbys_2891.
* Agmatine => N1-[(S)-3-amino-3-carboxypropyl]agmatine. N1-[(S)-3-amino-3-carboxypropyl]agmatine + NADP+ + H2O <=> Agmatine + L-Aspartate 4-semialdehyde + NADPH + H+ (R13291, EC 1.5.1.55). Catalysed by carboxyaminopropylagmatine dehydrogenase: Lbys_1539.
* N1-[(S)-3-amino-3-carboxypropyl]agmatine => N1-(3-Aminopropyl)agmatine. N1-[(S)-3-amino-3-carboxypropyl]agmatine <=> N1-(3-Aminopropyl)agmatine + CO2 (R13284, EC 4.1.1.127). Catalysed by carboxyaminopropylagmatine decarboxylase: Lbys_1406.
* L-Glutamate 5-semialdehyde => L-Glutamate. L-Glutamate 5-semialdehyde + NAD+ + H2O <=> L-Glutamate + NADH + H+ (R00245, EC 1.2.1.88). Catalysed by 1-pyrroline-5-carboxylate dehydrogenase: Lbys_3137.
* (S)-1-Pyrroline-5-carboxylate => L-Glutamate. (S)-1-Pyrroline-5-carboxylate + NAD+ + 2 H2O <=> L-Glutamate + NADH + H+ (R00707, EC 1.2.1.88). Catalysed by 1-pyrroline-5-carboxylate dehydrogenase: Lbys_3137.
* L-1-Pyrroline-3-hydroxy-5-carboxylate => Hydroxyproline. Hydroxyproline + NAD+ <=> L-1-Pyrroline-3-hydroxy-5-carboxylate + NADH + H+ (R03291, EC 1.5.1.2). Catalysed by pyrroline-5-carboxylate reductase: Lbys_1718.
* L-1-Pyrroline-3-hydroxy-5-carboxylate => Hydroxyproline. Hydroxyproline + NADP+ <=> L-1-Pyrroline-3-hydroxy-5-carboxylate + NADPH + H+ (R03293, EC 1.5.1.2). Catalysed by pyrroline-5-carboxylate reductase: Lbys_1718.
* L-4-Hydroxyglutamate semialdehyde => L-erythro-4-Hydroxyglutamate. L-erythro-4-Hydroxyglutamate + NADH + H+ <=> L-4-Hydroxyglutamate semialdehyde + NAD+ + H2O (R05051, EC 1.2.1.88). Catalysed by 1-pyrroline-5-carboxylate dehydrogenase: Lbys_3137.
* L-erythro-4-Hydroxyglutamate => (4R)-4-Hydroxy-2-oxoglutarate. L-erythro-4-Hydroxyglutamate + 2-Oxoglutarate <=> (4R)-4-Hydroxy-2-oxoglutarate + L-Glutamate (R05052, EC 2.6.1.1). Catalysed by aspartate aminotransferase: Lbys_2637.
* L-1-Pyrroline-3-hydroxy-5-carboxylate => L-erythro-4-Hydroxyglutamate. L-1-Pyrroline-3-hydroxy-5-carboxylate + NAD+ + 2 H2O <=> L-erythro-4-Hydroxyglutamate + NADH + H+ (R04444, EC 1.2.1.88). Catalysed by 1-pyrroline-5-carboxylate dehydrogenase: Lbys_3137.
* L-1-Pyrroline-3-hydroxy-5-carboxylate => L-erythro-4-Hydroxyglutamate. L-1-Pyrroline-3-hydroxy-5-carboxylate + NADP+ + 2 H2O <=> L-erythro-4-Hydroxyglutamate + NADPH + H+ (R04445, EC 1.2.1.88). Catalysed by 1-pyrroline-5-carboxylate dehydrogenase: Lbys_3137.
* Peptide => L-Proline. Peptide + H2O <=> L-Proline + Peptide (R00135, EC 3.4.11.5). Catalysed by proline iminopeptidase: Lbys_3606.

Name of this pathway: Arginine and proline metabolism - Leadbetterella byssophila
KEGG pathway lby00330
Class: Metabolism > Amino acid metabolism

Modules complete in this genome:
* Proline biosynthesis, glutamate => proline (M00015)
* Proline degradation, proline => glutamate (M00970)
* Proline metabolism (M00972)
